C5-Branched dibasic acid metabolism - Kwoniella mangroviensis
KEGG pathway kmg00660
Organism: Kwoniella mangroviensis (Eukaryotes > Fungi > Basidiomycetes > Tremellomycetes)
Projected from a reference pathway through KEGG orthologs, so not all of it need apply to this organism.
Class: Metabolism > Carbohydrate metabolism

[Reactions]
D-erythro-3-Methylmalate <=> 2-Oxobutanoate. 2-Oxobutanoate + CO2 + NADH + H+ <=> D-erythro-3-Methylmalate + NAD+ (R00994, EC 1.1.1.85). Catalysed by 3-isopropylmalate dehydrogenase: I203_105582 (30161208).
Pyruvate => (S)-2-Acetolactate. (S)-2-Acetolactate + CO2 <=> 2 Pyruvate (R00226, EC 2.2.1.6). Catalysed by acetolactate synthase I/II/III large subunit: I203_104201 (30160664); acetolactate synthase I/III small subunit: I203_102018 (30163027).
(3S)-Citramalyl-CoA <=> Pyruvate. (3S)-Citramalyl-CoA <=> Acetyl-CoA + Pyruvate (R00237, EC 4.1.3.25). Catalysed by (S)-citramalyl-CoA lyase: I203_107829 (30168340).
